Organism: Quercus lobata
Source: MapMan bin assignment (PLAZA 5.0)

Genes assigned to this bin (1):
- LOC115972107 (transcription initiation factor IIE subunit beta-like)

MapMan bin: RNA biosynthesis > RNA polymerase II-dependent transcription > transcription initiation > TFIIe basal transcription factor heterodimer > subunit beta
Identifier: 15.3.3.3.2
Parent bin: RNA biosynthesis > RNA polymerase II-dependent transcription > transcription initiation > TFIIe basal transcription factor heterodimer
